Pathway: Benzoate degradation - Dolichospermum flos-aquae
KEGG pathway dfs00362
Organism: Dolichospermum flos-aquae (Prokaryotes > Bacteria > Cyanobacteriota > Dolichospermum)
Projected from a reference pathway through KEGG orthologs, so not all of it need apply to this organism.
Class: Metabolism > Xenobiotics biodegradation and metabolism

Reactions
* 4-Hydroxy-2-oxopentanoate => Acetaldehyde + Pyruvate. Acetaldehyde + Pyruvate <=> 4-Hydroxy-2-oxopentanoate (R00750, EC 4.1.3.39). Catalysed by 4-hydroxy 2-oxovalerate aldolase: HGD76_08465.
* 2-Hydroxymuconate <=> gamma-Oxalocrotonate (R03966, EC 5.3.2.6). Catalysed by 4-oxalocrotonate tautomerase: HGD76_10025.
